L-cysteine biosynthesis in Erwinia psidii

Class: Amino-acid biosynthesis. Proteins placed by automatic annotation (unreviewed entries).

Sub-pathway: L-cysteine from L-serine
Step 1 of 2: serine O-acetyltransferase (EC 2.3.1.30). Genes: EB241_16090 (A0A3N6S7T3)
  L-serine + acetyl-CoA = O-acetyl-L-serine + CoA [RHEA:24560]
Step 2 of 2: cysteine synthase (EC 2.5.1.47). Genes: cysK (EB241_01700, A0A3N6SQB7), cysM (EB241_01735, A0A3N6TXP3)
  O-acetyl-L-serine + hydrogen sulfide = L-cysteine + acetate [RHEA:14829]
